Organism: Lactococcus lactis 1064-C11
Source: Lactococcus_lactis_1064_C11_PGDB PathoLogic 1.0 (computationally predicted pathway/genome database)

Reaction steps:
1. L-tyrosine + 2-oxoglutarate <=> 3-(4-hydroxyphenyl)pyruvate + L-glutamate (EC 2.6.1.1, 2.6.1.57, 2.6.1.5, 2.6.1.27)
   enzyme: Aspartate aminotransferase, encoded by PPHIGDPK_00124

Genes (1): PPHIGDPK_00124

Pathway name: 3-(4-hydroxyphenyl)pyruvate biosynthesis

Identifier: PWY-5886
Synonyms: 4-hydroxyphenylpyruvic acid biosynthesis; 4-hydroxyphenylpyruvate biosynthesis
Pathway class: Aromatic Compound Biosynthesis
Evidence: computational
